DUMP biosynthesis in Polaribacter porphyrae

Class: Pyrimidine metabolism. Proteins placed by automatic annotation (unreviewed entries).

Sub-pathway: dUMP from dCTP (dUTP route)
Step 2 of 2: dUTP diphosphatase (EC 3.6.1.23). Genes: dut (BTO18_12715, A0A2S7WQT4)
  dUTP + H2O = dUMP + diphosphate + H(+) [RHEA:10248]
